Organism: Physcomitrium patens
Source: MapMan bin assignment (MapMan store resource 542)

Genes assigned to this bin (1):
- pp3c11_11100v3.1

MapMan bin: Cell division > cell cycle organisation > sister chromatid separation > cohesin establishment > N-acetyltransferase cohesin cofactor (CTF7)
Identifier: 13.2.5.3.3
Parent bin: Cell division > cell cycle organisation > sister chromatid separation > cohesin establishment
